Glycolysis in Saccharopolyspora aridisoli

Class: Carbohydrate degradation. Proteins placed by automatic annotation (unreviewed entries).

Sub-pathway: D-glyceraldehyde 3-phosphate and glycerone phosphate from D-glucose
Step 2 of 4: glucose-6-phosphate isomerase (EC 5.3.1.9). Genes: pgi (E1161_11545, A0A4R4UMB3)
  alpha-D-glucose 6-phosphate = beta-D-fructose 6-phosphate [RHEA:11816]
Step 3 of 4: diphosphate--fructose-6-phosphate 1-phosphotransferase (EC 2.7.1.90). Genes: pfp (E1161_05915, A0A4R4V1U7)
  beta-D-fructose 6-phosphate + diphosphate = beta-D-fructose 1,6-bisphosphate + phosphate + H(+) [RHEA:13613]
Step 3 of 4: 6-phosphofructokinase (EC 2.7.1.11). Genes: pfkA (E1161_20205, A0A4R4UDU3)
  beta-D-fructose 6-phosphate + ATP = beta-D-fructose 1,6-bisphosphate + ADP + H(+) [RHEA:16109]
Step 4 of 4: fructose-bisphosphate aldolase (EC 4.1.2.13). Genes: E1161_20235 (A0A4R4UL87), fbaA (E1161_09715, A0A4R4UNK3)
  beta-D-fructose 1,6-bisphosphate = D-glyceraldehyde 3-phosphate + dihydroxyacetone phosphate [RHEA:14729]

Sub-pathway: D-glyceraldehyde 3-phosphate from glycerone phosphate
Step 1 of 1: triose-phosphate isomerase (EC 5.3.1.1). Genes: tpiA (E1161_11605, A0A4R4US60)
  D-glyceraldehyde 3-phosphate = dihydroxyacetone phosphate [RHEA:18585]

Sub-pathway: pyruvate from D-glyceraldehyde 3-phosphate
Step 2 of 5: phosphoglycerate kinase (EC 2.7.2.3). Genes: pgk (E1161_11610, A0A4R4UMC1)
  (2R)-3-phosphoglycerate + ATP = (2R)-3-phospho-glyceroyl phosphate + ADP [RHEA:14801]
Step 3 of 5: phosphoglycerate mutase (2,3-diphosphoglycerate-dependent) (EC 5.4.2.11); phosphoglycerate mutase (2,3-diphosphoglycerate-independent) (EC 5.4.2.12). Genes: gpmA (E1161_08640, A0A4R4UYW9)
  (2R)-2-phosphoglycerate = (2R)-3-phosphoglycerate [RHEA:15901]
Step 4 of 5: phosphopyruvate hydratase (EC 4.2.1.11). Genes: eno (E1161_03570, A0A4R4V8V8)
  (2R)-2-phosphoglycerate = phosphoenolpyruvate + H2O [RHEA:10164]
Step 5 of 5: pyruvate kinase (EC 2.7.1.40). Genes: pyk (E1161_20990, A0A4R4UKN3)
  pyruvate + ATP = phosphoenolpyruvate + ADP + H(+) [RHEA:18157]
